Cysteine Metabolism in Lutimaribacter saemankumensis DSM 28010
Subsystem of EMBL GEMs Lutimaribacter saemankumensis DSM 28010, a genome-scale metabolic model of Lutimaribacter saemankumensis DSM 28010. It holds 12 reactions and 16 genes.
The model file names no subsystems; reactions are grouped by the subsystem or pathway that their identifiers have in BiGG, VMH, KEGG or MetaCyc, so a group may be only a fragment of its pathway.

1. Alanyl aminopeptidase (cys-gly), EC 3.4.13.18
   Cys-Gly + H2O => L-Cysteine + Glycine  (cytosol)
   Genes: WP_090025917.1 or WP_090026683.1 or WP_090029005.1

2. Cysteine synthase  Thiosulfate, EC 2.5.1.47, 2.5.1.49, 4.2.99.8
   O-Acetyl-L-serine + Reduced thioredoxin + Thiosulfate <=> Acetate + L-Cysteine + H+ + Sulfite + Oxidized thioredoxin  (cytosol)
   Genes: WP_090030742.1

3. Cysteine Desulfhydrase, EC 4.4.1.8
   L-Cysteine + H2O => Hydrogen sulfide + Ammonium + Pyruvate  (cytosol)
   Genes: WP_090026165.1

4. Cysteine synthase, EC 2.5.1.65
   O-Acetyl-L-serine + Hydrogen sulfide => Acetate + L-Cysteine + H+  (cytosol)
   Genes: WP_090028224.1 or WP_090029874.1 or WP_090030742.1

5. Cysteine synthase, EC 2.5.1.47, 2.5.1.65
   O-Acetyl-L-serine + Hydrogen sulfide => Acetate + L-Cysteine  (cytosol)
   Genes: WP_090030742.1

6. Sulfate adenyltransferase, EC 2.7.7.4
   ATP + GTP + H2O + Sulfate => Adenosine 5'-phosphosulfate + GDP + Phosphate + Diphosphate  (cytosol)
   Genes: WP_090030853.1

7. Adenylyl-sulfate kinase, EC 2.7.1.25
   Adenosine 5'-phosphosulfate + ATP => ADP + H+ + 3'-Phosphoadenylyl sulfate  (cytosol)

8. Phosphoadenylyl-sulfate reductase (thioredoxin), EC 1.8.4.8
   3'-Phosphoadenylyl sulfate + Reduced thioredoxin => 2 H+ + Adenosine 3',5'-bisphosphate + Sulfite + Oxidized thioredoxin  (cytosol)
   Genes: WP_090028826.1 or WP_090029833.1 or WP_090030730.1

9. 3',5'-bisphosphate nucleotidase, EC 3.1.3.7
   H2O + Adenosine 3',5'-bisphosphate => AMP + Phosphate  (cytosol)
   Genes: WP_090026388.1 or WP_090028744.1

10. Phosphoadenylyl-sulfate reductase (glutaredoxin), EC 1.8.4.8
   Glutaredoxin (reduced) + 3'-Phosphoadenylyl sulfate => Glutaredoxin (oxidized) + 2 H+ + Adenosine 3',5'-bisphosphate + Sulfite  (cytosol)
   Genes: WP_090028779.1

11. Serine O-acetyltransferase, EC 2.3.1.30
   Acetyl-CoA + L-Serine <=> O-Acetyl-L-serine + CoA  (cytosol)
   Genes: WP_090026225.1 or WP_090029556.1

12. O-acetyl-L-serine sulfhydrylase, EC 2.5.1.47
   O-Acetyl-L-serine + Thiosulfate => Acetate + S-Sulfo-L-cysteine  (cytosol)
   Genes: WP_090030742.1